Vps9d1
Organism: Rattus norvegicus (translated from human by orthology)
Evidence: text mining, prediction, high-throughput screens or automatic expansion of pathway diagrams; not curated as such by hand
Identifier: A0A8J8XTW6

Text-mined or predicted regulation:
Transcription factors without a cited paper, each regulates transcription of Vps9d1: A0A8I5ZMQ8, Esr1, Fos, Foxa1, Tfap2c, Zfp263 [PAZAR, DoRothEA confidence D]; A6IQQ6, Esr2, F7EYG9, Klf5, Myc, Smad5 [ReMap, DoRothEA confidence D]; A6JL60 [ENCODE-proximal, ReMap, DoRothEA confidence D]